Predicted complex CARS2-DBT-MMAB-PIAS4 and others
Organism: Homo sapiens
Complex Portal accession: CPX-13446

Components:
- DBT (Lipoamide acyltransferase component of branched-chain alpha-keto acid dehydrogenase complex, mitochondrial, UniProt P11182)
- PIAS4 (E3 SUMO-protein ligase PIAS4, UniProt Q8N2W9)
- PTGR3 (Prostaglandin reductase 3, UniProt Q8N4Q0)
- MMAB (Corrinoid adenosyltransferase MMAB, UniProt Q96EY8)
- TRMT61B (tRNA (adenine(58)-N(1))-methyltransferase, mitochondrial, UniProt Q9BVS5)
- CARS2 (Probable cysteine--tRNA ligase, mitochondrial, UniProt Q9HA77)

hu.MAP: huMAP3_10244.1
Evidence: machine learning method evidence used in automatic assertion (ECO:0008004)